L-phenylalanine degradation in Gomphillus americanus

Class: Amino-acid degradation. Proteins placed by automatic annotation (unreviewed entries).

Sub-pathway: acetoacetate and fumarate from L-phenylalanine
Step 6 of 6: fumarylacetoacetase (EC 3.7.1.2). Genes: GOMPHAMPRED_001779 (A0A8H3F9B8)
  4-fumarylacetoacetate + H2O = acetoacetate + fumarate + H(+) [RHEA:10244]

Not placed at a step:
Other members. Genes: GOMPHAMPRED_005478 (A0A8H3FRZ5), GOMPHAMPRED_002021 (A0A8H3IM00)
